MapMan bin: Protein homeostasis > ubiquitin-proteasome system > ubiquitin-fold protein conjugation > Cullin-based ubiquitylation complexes
Species: Vaccinium macrocarpon
Database: MapMan bin assignment (PLAZA 5.0)
Identifier: 19.2.2.8
Parent bin: Protein homeostasis > ubiquitin-proteasome system > ubiquitin-fold protein conjugation
Child terms with annotated genes: Protein homeostasis > ubiquitin-proteasome system > ubiquitin-fold protein conjugation > Cullin-based ubiquitylation complexes > SKP1-CUL1-FBX (SCF) E3 ubiquitin ligase complexes (74); Protein homeostasis > ubiquitin-proteasome system > ubiquitin-fold protein conjugation > Cullin-based ubiquitylation complexes > CUL3-BTB E3 ubiquitin ligase complexes (24); Protein homeostasis > ubiquitin-proteasome system > ubiquitin-fold protein conjugation > Cullin-based ubiquitylation complexes > CUL4-DDB1 E3 ubiquitin ligase complexes (11)

Protein homeostasis > ubiquitin-proteasome system > ubiquitin-fold protein conjugation > Cullin-based ubiquitylation complexes > SKP1-CUL1-FBX (SCF) E3 ubiquitin ligase complexes (74):
vmacro17342, vmacro02550, vmacro20453, vmacro05309, vmacro09794, vmacro02488, vmacro14987, vmacro02279, vmacro03809, vmacro06021, vmacro22197, vmacro06599, vmacro00488, vmacro20333, vmacro22257, vmacro04849, vmacro19124, vmacro07688, vmacro03638, vmacro17339, vmacro09289, vmacro11018, vmacro14239, vmacro19829, vmacro14871,
vmacro04327, vmacro00878, vmacro19720, vmacro12404, vmacro22920, vmacro21487, vmacro08235, vmacro00839, vmacro19993, vmacro18429, vmacro13280, vmacro12417, vmacro10488, vmacro15517, vmacro04369, vmacro00299, vmacro00497, vmacro18750, vmacro00172, vmacro12403, vmacro10487, vmacro07965, vmacro15865, vmacro03637, vmacro04044,
vmacro16794, vmacro22869, vmacro21247, vmacro15244, vmacro16618, vmacro05663, vmacro12691, vmacro07686, vmacro00490, vmacro00492, vmacro04371, vmacro02299, vmacro01763, vmacro05999, vmacro08918, vmacro18161, vmacro18930, vmacro22032, vmacro13211, vmacro07687, vmacro00292, vmacro06653, vmacro09826, vmacro17205

Protein homeostasis > ubiquitin-proteasome system > ubiquitin-fold protein conjugation > Cullin-based ubiquitylation complexes > CUL3-BTB E3 ubiquitin ligase complexes (24):
- vmacro00872
- vmacro01246
- vmacro01850
- vmacro01969
- vmacro02496
- vmacro02547
- vmacro02758
- vmacro05126
- vmacro05401
- vmacro06926
- vmacro08831
- vmacro10216
- vmacro11240
- vmacro11464
- vmacro11626
- vmacro13207
- vmacro14753
- vmacro14941
- vmacro15703
- vmacro16693
- vmacro18032
- vmacro18195
- vmacro19260
- vmacro20870

Protein homeostasis > ubiquitin-proteasome system > ubiquitin-fold protein conjugation > Cullin-based ubiquitylation complexes > CUL4-DDB1 E3 ubiquitin ligase complexes (11):
vmacro17330, vmacro03331, vmacro03657, vmacro14481, vmacro02295, vmacro09368, vmacro11867, vmacro03407, vmacro20727, vmacro02713, vmacro21311
